Organism: Rattus norvegicus (translated from human by orthology)
Evidence: text mining, prediction, high-throughput screens or automatic expansion of pathway diagrams; not curated as such by hand

Text-mined or predicted regulation:
1. Transcription factors without a cited paper, each regulates transcription of [this gene product]: A0A8I5ZMQ8, E2f4, Esr1, Ets1, Foxa1, Hnf4a, Tfap2c [PAZAR, DoRothEA confidence D]; Nr3c1 [ENCODE-proximal]; Nrif1 [ReMap, DoRothEA confidence D]

Target: A6HQ22
Identifier: A6HQ22